# Cell wall organisation > hemicellulose > heteromannan > modification and degradation

Organism: Lotus japonicus
Source: MapMan bin assignment (MapMan store resource 543)

Cell wall organisation > hemicellulose > heteromannan > modification and degradation > mannan O-acetyltransferase (MOAT) (3):
- lotjagi1g1v0791200
- lotjagi3g1v0393200
- lotjagi4g1v0433200

Cell wall organisation > hemicellulose > heteromannan > modification and degradation > endo-beta-1,4-mannanase (8):
lotjagi1g1v0421000, lotjagi3g1v0444900, lotjagi5g1v0235800, lotjagi3g1v0453800, lotjagi3g1v0051800, lotjagi1g1v0458300, lotjagi2g1v0387400, lotjagi1g1v0750000

Identifier: 21.2.3.2
Parent bin: Cell wall organisation > hemicellulose > heteromannan
Child terms with annotated genes: Cell wall organisation > hemicellulose > heteromannan > modification and degradation > mannan O-acetyltransferase (MOAT) (3); Cell wall organisation > hemicellulose > heteromannan > modification and degradation > endo-beta-1,4-mannanase (8)
